NAD(+) biosynthesis in Leptobrachium leishanense

Class: Cofactor biosynthesis. Proteins placed by automatic annotation (unreviewed entries).

Sub-pathway: nicotinamide D-ribonucleotide from 5-phospho-alpha-D-ribose 1-diphosphate and nicotinamide
Step 1 of 1: nicotinamide phosphoribosyltransferase (EC 2.4.2.12). Genes: NAMPT (A0A8C5R934)
  beta-nicotinamide D-ribonucleotide + diphosphate = 5-phospho-alpha-D-ribose 1-diphosphate + nicotinamide + H(+) [RHEA:16149]

Sub-pathway: nicotinate D-ribonucleotide from nicotinate
Step 1 of 1: nicotinate phosphoribosyltransferase (EC 6.3.4.21). Genes: ENSLLEG00000016832.1 (A0A8C5PQX8)
  5-phospho-alpha-D-ribose 1-diphosphate + nicotinate + ATP + H2O = nicotinate beta-D-ribonucleotide + ADP + phosphate + diphosphate [RHEA:36163]

Sub-pathway: quinolinate from L-kynurenine
Step 1 of 3: kynurenine 3-monooxygenase (EC 1.14.13.9). Genes: KMO (A0A8C5MTQ3)
  L-kynurenine + NADPH + O2 + H(+) = 3-hydroxy-L-kynurenine + NADP(+) + H2O [RHEA:20545]
Step 2 of 3: kynureninase (EC 3.7.1.3). Genes: KYNU (A0A8C5MKP3)
  L-kynurenine + H2O = anthranilate + L-alanine + H(+) [RHEA:16813]
  3-hydroxy-L-kynurenine + H2O = 3-hydroxyanthranilate + L-alanine + H(+) [RHEA:25143]
Step 3 of 3: 3-hydroxyanthranilate 3,4-dioxygenase (EC 1.13.11.6). Genes: HAAO (A0A8C5PA39)
  3-hydroxyanthranilate + O2 = (2Z,4Z)-2-amino-3-carboxymuconate 6-semialdehyde [RHEA:17953]

Sub-pathway: nicotinate D-ribonucleotide from quinolinate
Step 1 of 1: nicotinate-nucleotide diphosphorylase (carboxylating) (EC 2.4.2.19). Genes: ENSLLEG00000020515.1 (A0A8C5Q3I2)
  nicotinate beta-D-ribonucleotide + CO2 + diphosphate = quinolinate + 5-phospho-alpha-D-ribose 1-diphosphate + 2 H(+) [RHEA:12733]

Sub-pathway: deamido-NAD(+) from nicotinate D-ribonucleotide
Step 1 of 1: nicotinate-nucleotide adenylyltransferase (EC 2.7.7.18); nicotinamide-nucleotide adenylyltransferase (EC 2.7.7.1). Genes: NMNAT1 (A0A8C5N2Q4), NMNAT2 (A0A8C5QJM3)
  nicotinate beta-D-ribonucleotide + ATP + H(+) = deamido-NAD(+) + diphosphate [RHEA:22860]
  beta-nicotinamide D-ribonucleotide + ATP + H(+) = diphosphate + NAD(+) [RHEA:21360]

Sub-pathway: NAD(+) from deamido-NAD(+) (L-Gln route)
Step 1 of 1: NAD(+) synthase (glutamine-hydrolyzing) (EC 6.3.5.1). Genes: NADSYN1 (A0A8C5WFD3)
  deamido-NAD(+) + L-glutamine + ATP + H2O = L-glutamate + AMP + diphosphate + NAD(+) + H(+) [RHEA:24384]
